L-arginine biosynthesis in Candidatus Chryseobacterium massiliense

Class: Amino-acid biosynthesis. Proteins placed by automatic annotation (unreviewed entries).

Sub-pathway: N(2)-acetyl-L-ornithine from L-glutamate
Step 2 of 4: acetylglutamate kinase (EC 2.7.2.8). Genes: argB (DRF68_18545, A0A3D9AKX8)
  N-acetyl-L-glutamate + ATP = N-acetyl-L-glutamyl 5-phosphate + ADP [RHEA:14629]
Step 3 of 4: N-acetyl-gamma-glutamyl-phosphate reductase (EC 1.2.1.38). Genes: argC (DRF68_18560, A0A3D9AJX7)
  N-acetyl-L-glutamate 5-semialdehyde + phosphate + NADP(+) = N-acetyl-L-glutamyl 5-phosphate + NADPH + H(+) [RHEA:21588]

Sub-pathway: carbamoyl phosphate from bicarbonate
Step 1 of 1: carbamoyl-phosphate synthase (glutamine-hydrolyzing) (EC 6.3.5.5). Genes: carA (DRF68_18495, A0A3D9AJV5)
  hydrogencarbonate + L-glutamine + 2 ATP + H2O = carbamoyl phosphate + L-glutamate + 2 ADP + phosphate + 2 H(+) [RHEA:18633]
  L-glutamine + H2O = L-glutamate + NH4(+) [RHEA:15889]
Step 1 of 1: carbamoyl-phosphate synthase (glutamine-hydrolyzing) (EC 6.3.5.5); carbamoyl-phosphate synthase (ammonia) (EC 6.3.4.16). Genes: carB (DRF68_18490, A0A3D9AJT3)
  hydrogencarbonate + L-glutamine + 2 ATP + H2O = carbamoyl phosphate + L-glutamate + 2 ADP + phosphate + 2 H(+) [RHEA:18633]
  hydrogencarbonate + NH4(+) + 2 ATP = carbamoyl phosphate + 2 ADP + phosphate + 2 H(+) [RHEA:18029]

Sub-pathway: L-arginine from L-ornithine and carbamoyl phosphate
Step 3 of 3: argininosuccinate lyase (EC 4.3.2.1). Genes: argH (DRF68_18535, A0A3D9AKC4)
  2-(N(omega)-L-arginino)succinate = fumarate + L-arginine [RHEA:24020]

Not placed at a step:
Member: N-succinylornithine carbamoyltransferase (EC 2.1.3.11). Genes: argF' (DRF68_18550, A0A3D9AKL9)
  N(2)-succinyl-L-ornithine + carbamoyl phosphate = N(2)-succinyl-L-citrulline + phosphate + H(+) [RHEA:25884]
Other members. Genes: argG (DRF68_18565, A0A3D9AJT8)
